# RNA processing > RNA modification > tRNA maturation > tRNA methylation > tRNA cytidine-methyltransferase (TRM140)

Organism: Manihot esculenta
Source: MapMan bin assignment (MapMan store resource 540)

Genes assigned to this bin (1):
- LOC110603801 (uncharacterized LOC110603801)

Identifier: 16.2.4.12.13
Parent bin: RNA processing > RNA modification > tRNA maturation > tRNA methylation
